Non-phosphorylated Entner-Doudoroff pathway in Haematobacter massiliensis OT1

Genome GCF_004328555.1 (Alphaproteobacteria); 8 of 11 orthologous groups present.

- Gdh, Glucose 1-dehydrogenase (COG1063; EC 1.1.1.47): HmaOT1_RS01410 (WP_035715228.1, 389 aa), HmaOT1_RS18855 (WP_026070728.1, 391 aa)
  (1) D-glucose + NADP(+) = D-glucono-1,5-lactone + NADPH + H(+). (2) D-glucose + NAD(+) = D-glucono-1,5-lactone + NADH + H(+)
- Gld, Glucose 1-dehydrogenase (COG2303; EC 1.1.5.9): HmaOT1_RS01720 (WP_035712491.1, 589 aa), HmaOT1_RS05540 (WP_051911301.1, 533 aa), HmaOT1_RS17185 (WP_131389789.1, 531 aa), HmaOT1_RS18905 (WP_131389822.1, 530 aa)
  a quinone + D-glucose = D-glucono-1,5-lactone + a quinol
- GntF, Gluconate kinase (COG1070; EC 2.7.1.12): HmaOT1_RS17345 (WP_035711434.1, 482 aa)
  D-gluconate + ATP = 6-phospho-D-gluconate + ADP + H(+)
- Gad, Gluconate dehydratase (COG4948; EC 4.2.1.39): HmaOT1_RS09435 (WP_035706399.1, 321 aa)
  D-gluconate = 2-dehydro-3-deoxy-D-gluconate + H2O
- CutA, Glyceraldehyde dehydrogenase large chain (COG1529; EC 1.2.99.8): HmaOT1_RS14350 (WP_131389639.1, 724 aa), HmaOT1_RS15270 (WP_035710481.1, 747 aa), HmaOT1_RS18105 (WP_035711696.1, 775 aa)
  D-glyceraldehyde + A + H2O = (R)-glycerate + AH2 + H(+)
- CutB, Glyceraldehyde dehydrogenase medium chain (COG1319; EC 1.2.99.8): HmaOT1_RS14345 (WP_035709945.1, 320 aa)
  D-glyceraldehyde + A + H2O = (R)-glycerate + AH2 + H(+)
- CutC, Glyceraldehyde dehydrogenase small chain (COG2080; EC 1.2.99.8): HmaOT1_RS14340 (WP_084684060.1, 171 aa), HmaOT1_RS15280 (WP_035710485.1, 165 aa), HmaOT1_RS18100 (WP_035711693.1, 156 aa)
  D-glyceraldehyde + A + H2O = (R)-glycerate + AH2 + H(+)
- GckA, Glycerate 2-kinase (COG2379; EC 2.7.1.165): HmaOT1_RS07140 (WP_242685227.1, 380 aa)
  (R)-glycerate + ATP = (2R)-2-phosphoglycerate + ADP + H(+)
Not found in this genome: Gnl (COG3386), GntK (COG3265), GarK (COG1929)
